3-deoxy-D-manno-octulosonate biosynthesis in Chitiniphilus eburneus

Class: Carbohydrate biosynthesis. Proteins placed by automatic annotation (unreviewed entries).

Sub-pathway: 3-deoxy-D-manno-octulosonate from D-ribulose 5-phosphate
Step 2 of 3: 3-deoxy-8-phosphooctulonate synthase (EC 2.5.1.55). Genes: kdsA (FAZ21_18005, A0A4V5MNP4)
  D-arabinose 5-phosphate + phosphoenolpyruvate + H2O = 3-deoxy-alpha-D-manno-2-octulosonate-8-phosphate + phosphate [RHEA:14053]
